# Protein homeostasis > proteolysis > serine-type peptidase activities > S8-class protease (subtilisin) families

Organism: Davidia involucrata
Source: MapMan bin assignment (PLAZA 5.0)

Protein homeostasis > proteolysis > serine-type peptidase activities > S8-class protease (subtilisin) families > protease (SBT1) (11):
Dinv08004, Dinv25551, Dinv42399, Dinv20390, Dinv19265, Dinv28517, Dinv20427, Dinv43065, Dinv14091, Dinv39241, Dinv39301

Protein homeostasis > proteolysis > serine-type peptidase activities > S8-class protease (subtilisin) families > protease (SBT2) (5):
- Dinv11978
- Dinv13936
- Dinv25135
- Dinv25433
- Dinv41168

Protein homeostasis > proteolysis > serine-type peptidase activities > S8-class protease (subtilisin) families > protease (SBT3) (3):
Dinv18767 Dinv13484 Dinv18456

Protein homeostasis > proteolysis > serine-type peptidase activities > S8-class protease (subtilisin) families > protease (SBT4) (7):
Dinv16273 Dinv24959 Dinv32410 Dinv34709 Dinv34715 Dinv34716 Dinv39025

Protein homeostasis > proteolysis > serine-type peptidase activities > S8-class protease (subtilisin) families > protease (SBT5) (9):
Dinv07392, Dinv03569, Dinv06830, Dinv09116, Dinv01255, Dinv07391, Dinv21328, Dinv04558, Dinv40893

Protein homeostasis > proteolysis > serine-type peptidase activities > S8-class protease (subtilisin) families > protease (SBT6.1) (2):
- Dinv36641
- Dinv41612

Protein homeostasis > proteolysis > serine-type peptidase activities > S8-class protease (subtilisin) families > protease (SBT6.2) (1):
- Dinv28425

Identifier: 19.4.2.1
Parent bin: Protein homeostasis > proteolysis > serine-type peptidase activities
Child terms with annotated genes: Protein homeostasis > proteolysis > serine-type peptidase activities > S8-class protease (subtilisin) families > protease (SBT1) (11); Protein homeostasis > proteolysis > serine-type peptidase activities > S8-class protease (subtilisin) families > protease (SBT2) (5); Protein homeostasis > proteolysis > serine-type peptidase activities > S8-class protease (subtilisin) families > protease (SBT3) (3); Protein homeostasis > proteolysis > serine-type peptidase activities > S8-class protease (subtilisin) families > protease (SBT4) (7); Protein homeostasis > proteolysis > serine-type peptidase activities > S8-class protease (subtilisin) families > protease (SBT5) (9); Protein homeostasis > proteolysis > serine-type peptidase activities > S8-class protease (subtilisin) families > protease (SBT6.1) (2); Protein homeostasis > proteolysis > serine-type peptidase activities > S8-class protease (subtilisin) families > protease (SBT6.2) (1)
